L-lysine biosynthesis via DAP pathway in Candidatus Termititenax dinenymphae

Class: Amino-acid biosynthesis. Proteins placed by automatic annotation (unreviewed entries).

Sub-pathway: (S)-tetrahydrodipicolinate from L-aspartate
Step 2 of 4: aspartate-semialdehyde dehydrogenase (EC 1.2.1.11). Genes: asd (RDn1_302, A0A388TK14)
  L-aspartate 4-semialdehyde + phosphate + NADP(+) = 4-phospho-L-aspartate + NADPH + H(+) [RHEA:24284]
Step 4 of 4: 4-hydroxy-tetrahydrodipicolinate reductase (EC 1.17.1.8). Genes: dapB (RDn1_306, A0A388TJZ6)
  (S)-2,3,4,5-tetrahydrodipicolinate + NAD(+) + H2O = (2S,4S)-4-hydroxy-2,3,4,5-tetrahydrodipicolinate + NADH + H(+) [RHEA:35323]
  (S)-2,3,4,5-tetrahydrodipicolinate + NADP(+) + H2O = (2S,4S)-4-hydroxy-2,3,4,5-tetrahydrodipicolinate + NADPH + H(+) [RHEA:35331]

Sub-pathway: L-lysine from DL-2,6-diaminopimelate
Step 1 of 1: diaminopimelate decarboxylase (EC 4.1.1.20). Genes: lysA (RDn1_289, A0A388TLP2)
  meso-2,6-diaminopimelate + H(+) = L-lysine + CO2 [RHEA:15101]
